Pathway: Cysteine and methionine metabolism - Rhodococcus coprophilus
KEGG pathway rcr00270
Organism: Rhodococcus coprophilus (Prokaryotes > Bacteria > Actinomycetota > Rhodococcus)
Projected from a reference pathway through KEGG orthologs, so not all of it need apply to this organism.
Class: Metabolism > Amino acid metabolism

## Methionine biosynthesis, aspartate => homoserine => methionine (module M00017, complete in this genome)
(1) L-Aspartate => 4-Phospho-L-aspartate. ATP + L-Aspartate <=> ADP + 4-Phospho-L-aspartate (R00480, EC 2.7.2.4). Catalysed by aspartate kinase: lysC (NCTC10994_02293).
(2) 4-Phospho-L-aspartate => L-Aspartate 4-semialdehyde. L-Aspartate 4-semialdehyde + Orthophosphate + NADP+ <=> 4-Phospho-L-aspartate + NADPH + H+ (R02291, EC 1.2.1.11). Catalysed by aspartate-semialdehyde dehydrogenase: asd (NCTC10994_02292).
(3) L-Aspartate 4-semialdehyde <=> L-Homoserine. L-Homoserine + NAD+ <=> L-Aspartate 4-semialdehyde + NADH + H+ (R01773, EC 1.1.1.3). Catalysed by homoserine dehydrogenase: thrA (NCTC10994_01182). Alternatively: L-Homoserine + NADP+ <=> L-Aspartate 4-semialdehyde + NADPH + H+ (R01775, EC 1.1.1.3). Catalysed by homoserine dehydrogenase: thrA.
(4) L-Homoserine <=> O-Succinyl-L-homoserine. Succinyl-CoA + L-Homoserine <=> CoA + O-Succinyl-L-homoserine (R01777, EC 2.3.1.46). Catalysed by homoserine O-acetyltransferase/O-succinyltransferase: metX (NCTC10994_03830).
(5) O-Succinyl-L-homoserine => L-Cystathionine. O-Succinyl-L-homoserine + L-Cysteine <=> L-Cystathionine + Succinate (R03260, EC 2.5.1.48). Catalysed by cystathionine gamma-synthase: metB (NCTC10994_01581).
(6) From the product of step 3: L-Homoserine => O-Phospho-L-homoserine. ATP + L-Homoserine <=> ADP + O-Phospho-L-homoserine (R01771, EC 2.7.1.39). Catalysed by homoserine kinase: thrB (NCTC10994_01180).
(7) O-Phospho-L-homoserine => L-Cystathionine. Reaction R13363. No gene is listed for this step.
(8) L-Cystathionine => L-Homocysteine. L-Cystathionine + H2O <=> L-Homocysteine + Ammonia + Pyruvate (R01286, EC 4.4.1.13). Catalysed by cysteine-S-conjugate beta-lyase: patB (NCTC10994_03205).
(9) L-Homocysteine => L-Methionine. 5-Methyltetrahydrofolate + L-Homocysteine <=> Tetrahydrofolate + L-Methionine (R00946, EC 2.1.1.13). Catalysed by 5-methyltetrahydrofolate--homocysteine methyltransferase: metH (NCTC10994_00449). Alternatively: 5-Methyltetrahydropteroyltri-L-glutamate + L-Homocysteine <=> Tetrahydropteroyltri-L-glutamate + L-Methionine (R04405, EC 2.1.1.14). Catalysed by 5-methyltetrahydropteroyltriglutamate--homocysteine methyltransferase: metE1 (NCTC10994_03498).

## Methionine degradation (module M00035, complete in this genome)
(1) L-Methionine => S-Adenosyl-L-methionine. Orthophosphate + Diphosphate + S-Adenosyl-L-methionine <=> ATP + L-Methionine + H2O (R00177, EC 2.5.1.6). Catalysed by S-adenosylmethionine synthetase: metK (NCTC10994_00646).
(2) S-Adenosyl-L-methionine => S-Adenosyl-L-homocysteine. S-Adenosyl-L-methionine + DNA cytosine <=> S-Adenosyl-L-homocysteine + 5-Methylcytosine in DNA (R04858, EC 2.1.1.37). Catalysed by DNA (cytosine-5)-methyltransferase 1: NCTC10994_01318, haeIIIM (NCTC10994_01320), hhaIM (NCTC10994_02414).
(3) S-Adenosyl-L-homocysteine => L-Homocysteine. S-Adenosyl-L-homocysteine + H2O <=> Adenosine + L-Homocysteine (R00192, EC 3.13.2.1). Catalysed by adenosylhomocysteinase: ahcY (NCTC10994_03917).
(4) L-Serine + L-Homocysteine => L-Cystathionine. L-Serine + L-Homocysteine <=> L-Cystathionine + H2O (R01290, EC 4.2.1.22). Catalysed by cystathionine beta-synthase: cbs (NCTC10994_01582).

## Cysteine biosynthesis, serine => cysteine (module M00021, complete in this genome)
(1) L-Serine <=> O-Acetyl-L-serine. L-Serine + Acetyl-CoA <=> O-Acetyl-L-serine + CoA (R00586, EC 2.3.1.30). Catalysed by serine O-acetyltransferase: cysE (NCTC10994_03133).
(2) O-Acetyl-L-serine + Hydrogen sulfide => L-Cysteine. O-Acetyl-L-serine + Hydrogen sulfide <=> L-Cysteine + Acetate (R00897, EC 2.5.1.47). Catalysed by cysteine synthase: cysK1 (NCTC10994_03132), cysK (NCTC10994_03593).

## Further reactions
  5'-Methylthioadenosine => 5-Methylthio-D-ribose. 5'-Methylthioadenosine + H2O <=> Adenine + 5-Methylthio-D-ribose (R01401, EC 3.2.2.9). Catalysed by adenosylhomocysteine nucleosidase: mtnN (NCTC10994_04026).
  5'-Methylthioadenosine => S-Methyl-5-thio-D-ribose 1-phosphate. 5'-Methylthioadenosine + Orthophosphate <=> Adenine + S-Methyl-5-thio-D-ribose 1-phosphate (R01402, EC 2.4.2.28). Catalysed by purine-nucleoside/S-methyl-5'-thioadenosine phosphorylase / adenosine deaminase: yfiH (NCTC10994_00054).
  S-Adenosyl-L-homocysteine => S-Ribosyl-L-homocysteine. S-Adenosyl-L-homocysteine + H2O <=> S-Ribosyl-L-homocysteine + Adenine (R00194, EC 3.2.2.9). Catalysed by adenosylhomocysteine nucleosidase: mtnN.
  L-Cystathionine <=> L-Cysteine. L-Cystathionine + H2O <=> L-Cysteine + Ammonia + 2-Oxobutanoate (R01001, EC 4.4.1.1). Catalysed by cystathionine gamma-lyase: metC (NCTC10994_04102).
  Methanethiol => L-Methionine. O-Acetyl-L-homoserine + Methanethiol <=> L-Methionine + Acetate (R00651, EC 2.5.1.49). Catalysed by O-acetylhomoserine (thiol)-lyase: mdeA (NCTC10994_02951).
  L-Homoserine => O-Acetyl-L-homoserine. Acetyl-CoA + L-Homoserine <=> CoA + O-Acetyl-L-homoserine (R01776, EC 2.3.1.31). Catalysed by homoserine O-acetyltransferase/O-succinyltransferase: metX.
  O-Acetyl-L-homoserine => L-Homocysteine. O-Acetyl-L-homoserine + Hydrogen sulfide <=> L-Homocysteine + Acetate (R01287, EC 2.5.1.49). Catalysed by O-acetylhomoserine (thiol)-lyase: mdeA.
  O-Acetyl-L-homoserine => L-Homocysteine. O-Acetyl-L-homoserine + Thiosulfate + Thioredoxin + H+ <=> L-Homocysteine + Sulfite + Thioredoxin disulfide + Acetate (R02026). Catalysed by cystathionine gamma-synthase: metB; O-acetylhomoserine (thiol)-lyase: mdeA.
  O-Acetyl-L-homoserine => L-Cystathionine. O-Acetyl-L-homoserine + L-Cysteine <=> L-Cystathionine + Acetate (R03217, EC 2.5.1.48). Catalysed by cystathionine gamma-synthase: metB.
  O-Succinyl-L-homoserine => 2-Oxobutanoate. O-Succinyl-L-homoserine + H2O <=> 2-Oxobutanoate + Succinate + Ammonia (R00999, EC 2.5.1.48). Catalysed by cystathionine gamma-synthase: metB.
  2-Oxobutanoate <=> (S)-2-Aminobutanoate. (S)-2-Aminobutanoate + 2-Oxoglutarate <=> 2-Oxobutanoate + L-Glutamate (R10991, EC 2.6.1.42). Catalysed by branched-chain amino acid aminotransferase: ilvE (NCTC10994_00334), ilvE1 (NCTC10994_04252).
  (S)-2-Aminobutanoate => gamma-L-Glutamyl-L-2-aminobutyrate. ATP + L-Glutamate + (S)-2-Aminobutanoate <=> ADP + Orthophosphate + gamma-L-Glutamyl-L-2-aminobutyrate (R10993, EC 6.3.2.2). Catalysed by glutamate---cysteine ligase: gshA (NCTC10994_01626).
  O-Succinyl-L-homoserine => L-Homocysteine. O-Succinyl-L-homoserine + Hydrogen sulfide <=> L-Homocysteine + Succinate (R01288, EC 2.5.1.48, 2.5.1.-). Catalysed by cystathionine gamma-synthase: metB; O-succinylhomoserine sulfhydrylase: metZ (NCTC10994_03400).
  L-Cysteine <=> Pyruvate. L-Cysteine + H2O <=> Hydrogen sulfide + Pyruvate + Ammonia (R00782, EC 4.4.1.1, 4.4.1.13, 4.4.1.28). Catalysed by cystathionine gamma-lyase: metC; cysteine-S-conjugate beta-lyase: patB; L-cysteine desulfidase: cysK.
  Mercaptopyruvate => 3-Mercaptolactate. 3-Mercaptolactate + NAD+ <=> Mercaptopyruvate + NADH + H+ (R03104, EC 1.1.1.27). Catalysed by L-lactate dehydrogenase: ldh2 (NCTC10994_00769).
  Mercaptopyruvate => Pyruvate. Mercaptopyruvate + Thioredoxin <=> Hydrogen sulfide + Pyruvate + Thioredoxin disulfide (R03105, EC 2.8.1.2). Catalysed by thiosulfate/3-mercaptopyruvate sulfurtransferase: sseA_1 (NCTC10994_01211), sseA_2 (NCTC10994_01279), NCTC10994_01925, sseA_3 (NCTC10994_02349), sseA_4 (NCTC10994_03882).
  L-Cystine => Thiocysteine. L-Cystine + H2O <=> Pyruvate + Ammonia + Thiocysteine (R02408, EC 4.4.1.1, 4.4.1.13). Catalysed by cystathionine gamma-lyase: metC; cysteine-S-conjugate beta-lyase: patB.
  O-Phospho-L-serine <=> 3-Phosphonooxypyruvate. O-Phospho-L-serine + 2-Oxoglutarate <=> 3-Phosphonooxypyruvate + L-Glutamate (R04173, EC 2.6.1.52). Catalysed by phosphoserine aminotransferase: serC (NCTC10994_01804).
  3-Phosphonooxypyruvate <=> 3-Phospho-D-glycerate. 3-Phospho-D-glycerate + NAD+ <=> 3-Phosphonooxypyruvate + NADH + H+ (R01513, EC 1.1.1.95). Catalysed by D-3-phosphoglycerate dehydrogenase / 2-oxoglutarate reductase: serA (NCTC10994_04084).
  O-Phospho-L-serine => L-Cysteine. O-Phospho-L-serine + Hydrogen sulfide <=> L-Cysteine + Orthophosphate (R07274, EC 2.5.1.47). Catalysed by cysteine synthase: cysK1, cysK.

## Modules complete in this genome
  Cysteine biosynthesis, serine => cysteine (M00021)
  Methionine degradation (M00035)
  Cysteine biosynthesis, homocysteine + serine => cysteine (M00338)
  Methionine biosynthesis, aspartate => homoserine => methionine (M00017)
